A KEGG organism pathway
Organism: Cryptosporidium parvum (Eukaryotes > Protists > Alveolates > Apicomplexans)
Projected from a reference pathway through KEGG orthologs, so not all of it need apply to this organism.

Genes:
- cgd5_3200: acyl-CoA synthetase [K01897; EC 6.2.1.3]
- cgd3_640: acyl-CoA synthetase [K01897; EC 6.2.1.3]
- cgd4_3400: long chain fatty acyl CoA synthetase having a signal peptide [K01897; EC 6.2.1.3]
- cgd5_3230: superoxide dismutase [K04564; EC 1.15.1.1]

This pathway is Peroxisome - Cryptosporidium parvum.
KEGG pathway cpv04146
Class: Cellular Processes > Transport and catabolism

Peroxisomes are essential organelles that play a key role in redox signalling and lipid homeostasis. They contribute to many crucial metabolic processes such as fatty acid oxidation, biosynthesis of ether lipids and free radical detoxification. The biogenesis of peroxisomes starts with the early peroxins PEX3, PEX16 and PEX19 and proceeds via several steps. The import of membrane proteins into peroxisomes needs PEX19 for recognition, targeting and insertion via docking at PEX3. Matrix proteins in the cytosol are recognized by peroxisomal targeting signals (PTS) and transported to the docking complex at the peroxisomal membrane. Peroxisomes' deficiencies lead to severe and often fatal inherited peroxisomal disorders (PD). PDs are usually classified in two groups. The first group is disorders of peroxisome biogenesis which include Zellweger syndrome, and the second group is single peroxisomal enzyme deficiencies.

Related pathways:
- Fatty acid degradation; Purine metabolism; Glycerophospholipid metabolism; Ether lipid metabolism; Terpenoid backbone biosynthesis
